Organism: Ilyobacter polytropus DSM 2926. Proteins placed by automatic annotation (unreviewed entries).

Sub-pathway: GMP from XMP (L-Gln route)
Step 1 of 1: GMP synthase (glutamine-hydrolyzing) (EC 6.3.5.2). Genes: guaA (Ilyop_1919, E3HBJ4)
  XMP + L-glutamine + ATP + H2O = GMP + L-glutamate + AMP + diphosphate + 2 H(+) [RHEA:11680]

Pathway: GMP biosynthesis (purine metabolism) in Ilyobacter polytropus DSM 2926.
